Chromatin organisation > DNA methylation > RNA-directed DNA methylation (RdDM) pathway > DNA methylation accessory complex (DDR) > component DMS3
Vanilla planifolia, MapMan bin assignment (PLAZA 5.0)

Identifier: 12.5.1.14.2
Parent bin: Chromatin organisation > DNA methylation > RNA-directed DNA methylation (RdDM) pathway > DNA methylation accessory complex (DDR)

Genes assigned to this bin (1):
- HPP92_001908
